N(7)-methylguanine-tRNA biosynthesis in Glycine max

Class: tRNA modification. Proteins placed by automatic annotation (unreviewed entries).

Member: tRNA (guanine(46)-N(7))-methyltransferase (EC 2.1.1.33). Genes: LOC100806128 (I1JUQ6), LOC100805471 (K7KTS8)
  guanosine(46) in tRNA + S-adenosyl-L-methionine = N(7)-methylguanosine(46) in tRNA + S-adenosyl-L-homocysteine [RHEA:42708]
Other members. Genes: LOC100809122 (I1JNW2), LOC100786310 (A0A0R0EYW2)
